# Tent2
Organism: Rattus norvegicus (translated from human by orthology)
Evidence: text mining, prediction, high-throughput screens or automatic expansion of pathway diagrams; not curated as such by hand
Identifier: Q5U315
Protein name: Poly(A) RNA polymerase GLD2

Text-mined or predicted regulation:
Transcription factors without a cited paper, each regulates transcription of Tent2: A6IQQ6, Nr2c2, Zfx [ReMap, DoRothEA confidence D]; Egr1, Foxa1, Gata3, Hnf4a, Mitf, Tfap2c [PAZAR, DoRothEA confidence D]; Ets1, Spi1 [JASPAR, PAZAR, DoRothEA confidence C]
Phosphorylation at Ser473 by Akt1 [REACH; PMID 31057087]